# Cyanoamino acid metabolism - Coniophora puteana
KEGG pathway cput00460
Organism: Coniophora puteana (Eukaryotes > Fungi > Basidiomycetes > Agaricomycetes)
Derived from the reference map by orthology, which does not show that the pathway is active here.
Class: Metabolism > Metabolism of other amino acids

[Reactions]
- Formamide => Ammonia. Formamide + H2O <=> Formate + Ammonia (R00524, EC 3.5.1.49). Catalysed by formamidase: CONPUDRAFT_119211.
- L-Asparagine => L-Aspartate. L-Asparagine + H2O <=> L-Aspartate + Ammonia (R00485, EC 3.5.1.1). Catalysed by L-asparaginase / beta-aspartyl-peptidase: CONPUDRAFT_100991.
- 3-Cyano-L-alanine => gamma-Glutamyl-beta-cyanoalanine. 3-Cyano-L-alanine + L-Glutamate <=> gamma-Glutamyl-beta-cyanoalanine + H2O (R03970, EC 2.3.2.2). Catalysed by gamma-glutamyltranspeptidase / glutathione hydrolase: CONPUDRAFT_95727; gamma-glutamyltranspeptidase / glutathione hydrolase / leukotriene-C4 hydrolase: CONPUDRAFT_89021.
- 3-Aminopropiononitrile => gamma-Glutamyl-beta-aminopropiononitrile. 3-Aminopropiononitrile + L-Glutamate <=> gamma-Glutamyl-beta-aminopropiononitrile + H2O (R03971, EC 2.3.2.2). Catalysed by gamma-glutamyltranspeptidase / glutathione hydrolase: CONPUDRAFT_95727; gamma-glutamyltranspeptidase / glutathione hydrolase / leukotriene-C4 hydrolase: CONPUDRAFT_89021.
- Dhurrin => (S)-4-Hydroxymandelonitrile. Dhurrin + H2O <=> (S)-4-Hydroxymandelonitrile + beta-D-Glucose (R10035, EC 3.2.1.21). Catalysed by beta-glucosidase: CONPUDRAFT_137839; beta-glucosidase: CONPUDRAFT_102381, CONPUDRAFT_118836, CONPUDRAFT_89700, CONPUDRAFT_138296, CONPUDRAFT_135086, CONPUDRAFT_50078, CONPUDRAFT_112748.
- Glycine <=> L-Serine. 5,10-Methylenetetrahydrofolate + Glycine + H2O <=> Tetrahydrofolate + L-Serine (R00945, EC 2.1.2.1). Catalysed by glycine hydroxymethyltransferase: CONPUDRAFT_84283.
- Prunasin => Mandelonitrile. Prunasin + H2O <=> Mandelonitrile + D-Glucose (R02558, EC 3.2.1.21). Catalysed by beta-glucosidase: CONPUDRAFT_137839; beta-glucosidase: CONPUDRAFT_102381, CONPUDRAFT_118836, CONPUDRAFT_89700, CONPUDRAFT_138296, CONPUDRAFT_135086, CONPUDRAFT_50078, CONPUDRAFT_112748.
- Amygdalin => Prunasin. Prunasin + D-Glucose <=> Amygdalin + H2O (R02985, EC 3.2.1.21). Catalysed by beta-glucosidase: CONPUDRAFT_137839; beta-glucosidase: CONPUDRAFT_102381, CONPUDRAFT_118836, CONPUDRAFT_89700, CONPUDRAFT_138296, CONPUDRAFT_135086, CONPUDRAFT_50078, CONPUDRAFT_112748.
- Lotaustralin => (2R)-2-Hydroxy-2-methylbutanenitrile. Lotaustralin + H2O <=> (2R)-2-Hydroxy-2-methylbutanenitrile + beta-D-Glucose (R10039, EC 3.2.1.21). Catalysed by beta-glucosidase: CONPUDRAFT_137839; beta-glucosidase: CONPUDRAFT_102381, CONPUDRAFT_118836, CONPUDRAFT_89700, CONPUDRAFT_138296, CONPUDRAFT_135086, CONPUDRAFT_50078, CONPUDRAFT_112748.
- Linamarin => Acetone cyanohydrin. Linamarin + H2O <=> Acetone cyanohydrin + beta-D-Glucose (R10040, EC 3.2.1.21). Catalysed by beta-glucosidase: CONPUDRAFT_137839; beta-glucosidase: CONPUDRAFT_102381, CONPUDRAFT_118836, CONPUDRAFT_89700, CONPUDRAFT_138296, CONPUDRAFT_135086, CONPUDRAFT_50078, CONPUDRAFT_112748.
